(R)-pantothenate biosynthesis in Caballeronia insecticola

Class: Cofactor biosynthesis. Proteins placed by automatic annotation (unreviewed entries).

Sub-pathway: (R)-pantoate from 3-methyl-2-oxobutanoate
Step 1 of 2: 3-methyl-2-oxobutanoate hydroxymethyltransferase (EC 2.1.2.11). Genes: panB (BRPE64_ACDS04440, R4WF59)
  (6R)-5,10-methylene-5,6,7,8-tetrahydrofolate + 3-methyl-2-oxobutanoate + H2O = 2-dehydropantoate + (6S)-5,6,7,8-tetrahydrofolate [RHEA:11824]
Step 2 of 2: 2-dehydropantoate 2-reductase (EC 1.1.1.169). Genes: panE (BRPE64_BCDS02430, R4WKD1), BRPE64_BCDS07830 (R4WLR3), BRPE64_BCDS13290 (R4WXK9), BRPE64_BCDS04460 (R4X1M0), BRPE64_CCDS03240 (R4X3I7)
  (R)-pantoate + NADP(+) = 2-dehydropantoate + NADPH + H(+) [RHEA:16233]

Sub-pathway: beta-alanine from L-aspartate
Step 1 of 1: aspartate 1-decarboxylase (EC 4.1.1.11). Genes: panD (BRPE64_ACDS06600, R4WFR8)
  L-aspartate + H(+) = beta-alanine + CO2 [RHEA:19497]

Sub-pathway: (R)-pantothenate from (R)-pantoate and beta-alanine
Step 1 of 1: pantoate--beta-alanine ligase (AMP-forming) (EC 6.3.2.1). Genes: panC (BRPE64_ACDS06610, R4WNG4)
  (R)-pantoate + beta-alanine + ATP = (R)-pantothenate + AMP + diphosphate + H(+) [RHEA:10912]
